A KEGG organism pathway
Organism: Geobacter anodireducens (Prokaryotes > Bacteria > Thermodesulfobacteriota > Geobacter)
Derived from the reference map by orthology, which does not show that the pathway is active here.
Only part of this genome's gene assignments is listed here.

[Reactions]
- L-Tyrosine => L-Tyrosyl-tRNA(Tyr). ATP + L-Tyrosine + tRNA(Tyr) <=> AMP + Diphosphate + L-Tyrosyl-tRNA(Tyr) (R02918, EC 6.1.1.1). Catalysed by tyrosyl-tRNA synthetase: A2G06_11100.
- L-Alanine => L-Alanyl-tRNA. ATP + L-Alanine + tRNA(Ala) <=> AMP + Diphosphate + L-Alanyl-tRNA (R03038, EC 6.1.1.7). Catalysed by alanyl-tRNA synthetase: A2G06_15695.
- L-Arginine => L-Arginyl-tRNA(Arg). ATP + L-Arginine + tRNA(Arg) <=> AMP + Diphosphate + L-Arginyl-tRNA(Arg) (R03646, EC 6.1.1.19). Catalysed by arginyl-tRNA synthetase: argS (A2G06_07840).
- L-Asparagine => L-Asparaginyl-tRNA(Asn). ATP + L-Asparagine + tRNA(Asn) <=> AMP + Diphosphate + L-Asparaginyl-tRNA(Asn) (R03648, EC 6.1.1.22). Catalysed by asparaginyl-tRNA synthetase: A2G06_11020.
- L-Asparaginyl-tRNA(Asn) => L-Aspartyl-tRNA(Asn). L-Asparaginyl-tRNA(Asn) + L-Glutamate + Orthophosphate + ADP <=> L-Aspartyl-tRNA(Asn) + L-Glutamine + ATP + H2O (R04212, EC 6.3.5.6). Catalysed by aspartyl-tRNA(Asn)/glutamyl-tRNA(Gln) amidotransferase subunit A: gatA (A2G06_00360); aspartyl-tRNA(Asn)/glutamyl-tRNA(Gln) amidotransferase subunit B: A2G06_00365; aspartyl-tRNA(Asn)/glutamyl-tRNA(Gln) amidotransferase subunit C: gatC (A2G06_00350).
- L-Cysteine => L-Cysteinyl-tRNA(Cys). ATP + L-Cysteine + tRNA(Cys) <=> AMP + Diphosphate + L-Cysteinyl-tRNA(Cys) (R03650, EC 6.1.1.16). Catalysed by cysteinyl-tRNA synthetase: cysS (A2G06_00440).
- L-Glutamine => Glutaminyl-tRNA. ATP + L-Glutamine + tRNA(Gln) <=> AMP + Diphosphate + Glutaminyl-tRNA (R03652, EC 6.1.1.18). Catalysed by glutaminyl-tRNA synthetase: A2G06_00435.
- Glutaminyl-tRNA => L-Glutamyl-tRNA(Gln). Glutaminyl-tRNA + L-Glutamate + Orthophosphate + ADP <=> L-Glutamyl-tRNA(Gln) + L-Glutamine + ATP + H2O (R03905, EC 6.3.5.7). Catalysed by aspartyl-tRNA(Asn)/glutamyl-tRNA(Gln) amidotransferase subunit A: gatA; aspartyl-tRNA(Asn)/glutamyl-tRNA(Gln) amidotransferase subunit B: A2G06_00365; aspartyl-tRNA(Asn)/glutamyl-tRNA(Gln) amidotransferase subunit C: gatC.
- Glycine => Glycyl-tRNA(Gly). ATP + Glycine + tRNA(Gly) <=> AMP + Diphosphate + Glycyl-tRNA(Gly) (R03654, EC 6.1.1.14). Catalysed by glycyl-tRNA synthetase alpha chain: A2G06_03030.
- L-Histidine => L-Histidyl-tRNA(His). ATP + L-Histidine + tRNA(His) <=> AMP + Diphosphate + L-Histidyl-tRNA(His) (R03655, EC 6.1.1.21). Catalysed by histidyl-tRNA synthetase: A2G06_08730.
- L-Isoleucine => L-Isoleucyl-tRNA(Ile). ATP + L-Isoleucine + tRNA(Ile) <=> AMP + Diphosphate + L-Isoleucyl-tRNA(Ile) (R03656, EC 6.1.1.5). Catalysed by isoleucyl-tRNA synthetase: ileS (A2G06_14765).
- L-Leucine => L-Leucyl-tRNA. ATP + L-Leucine + tRNA(Leu) <=> AMP + Diphosphate + L-Leucyl-tRNA (R03657, EC 6.1.1.4). Catalysed by leucyl-tRNA synthetase: leuS (A2G06_06270).
- L-Lysine => L-Lysyl-tRNA. ATP + L-Lysine + tRNA(Lys) <=> AMP + Diphosphate + L-Lysyl-tRNA (R03658, EC 6.1.1.6). Catalysed by lysyl-tRNA synthetase, class II: lysS (A2G06_05980).
- L-Methionyl-tRNA + 10-Formyltetrahydrofolate <=> Tetrahydrofolate + N-Formylmethionyl-tRNA (R03940, EC 2.1.2.9). Catalysed by methionyl-tRNA formyltransferase: A2G06_15785.
- L-Phenylalanine => L-Phenylalanyl-tRNA(Phe). ATP + L-Phenylalanine + tRNA(Phe) <=> AMP + Diphosphate + L-Phenylalanyl-tRNA(Phe) (R03660, EC 6.1.1.20). Catalysed by phenylalanyl-tRNA synthetase alpha chain: A2G06_09395; phenylalanyl-tRNA synthetase beta chain: A2G06_09390.
- L-Proline => L-Prolyl-tRNA(Pro). ATP + L-Proline + tRNA(Pro) <=> AMP + Diphosphate + L-Prolyl-tRNA(Pro) (R03661, EC 6.1.1.15). Catalysed by prolyl-tRNA synthetase: A2G06_09700.
- L-Serine => L-Seryl-tRNA(Ser). ATP + L-Serine + tRNA(Ser) <=> AMP + Diphosphate + L-Seryl-tRNA(Ser) (R03662, EC 6.1.1.11). Catalysed by seryl-tRNA synthetase: A2G06_00190.
- L-Threonine => L-Threonyl-tRNA(Thr). ATP + L-Threonine + tRNA(Thr) <=> AMP + Diphosphate + L-Threonyl-tRNA(Thr) (R03663, EC 6.1.1.3). Catalysed by threonyl-tRNA synthetase: A2G06_09415.
- L-Tryptophan => L-Tryptophanyl-tRNA(Trp). ATP + L-Tryptophan + tRNA(Trp) <=> AMP + Diphosphate + L-Tryptophanyl-tRNA(Trp) (R03664, EC 6.1.1.2). Catalysed by tryptophanyl-tRNA synthetase: A2G06_07735.
- L-Valine => L-Valyl-tRNA(Val). ATP + L-Valine + tRNA(Val) <=> AMP + Diphosphate + L-Valyl-tRNA(Val) (R03665, EC 6.1.1.9). Catalysed by valyl-tRNA synthetase: A2G06_06650.
- L-Aspartate => L-Aspartyl-tRNA(Asp). tRNA(Asp) + L-Aspartate + ATP <=> L-Aspartyl-tRNA(Asp) + Diphosphate + AMP (R05577, EC 6.1.1.12). Catalysed by aspartyl-tRNA synthetase: A2G06_09675.
- L-Glutamate => L-Glutamyl-tRNA(Glu). tRNA(Glu) + L-Glutamate + ATP <=> L-Glutamyl-tRNA(Glu) + Diphosphate + AMP (R05578, EC 6.1.1.17). Catalysed by glutamyl-tRNA synthetase: A2G06_10730.
- L-Serine => L-Seryl-tRNA(Sec). ATP + L-Serine + tRNA(Sec) <=> AMP + Diphosphate + L-Seryl-tRNA(Sec) (R08218, EC 6.1.1.11). Catalysed by seryl-tRNA synthetase: A2G06_00190.
- L-Seryl-tRNA(Sec) => L-Selenocysteinyl-tRNA(Sec). L-Seryl-tRNA(Sec) + Selenophosphoric acid <=> L-Selenocysteinyl-tRNA(Sec) + Orthophosphate (R08219, EC 2.9.1.1). Catalysed by L-seryl-tRNA(Ser) seleniumtransferase: A2G06_00420.

[Other genes on the map]
- A2G06_07990: tRNA-Asp [K14221]
- A2G06_08000: tRNA-Asp [K14221]
- A2G06_07960: tRNA-His [K14226]
- A2G06_02165: tRNA-Phe [K14231]
- A2G06_13545: tRNA-Tyr [K14236]
- A2G06_12410: tRNA-Sec [K14238]

Name of this pathway: Aminoacyl-tRNA biosynthesis - Geobacter anodireducens
KEGG pathway gao00970
Class: Genetic Information Processing > Translation
